Psteckii (Penicillium-GEMs): Pyruvate metabolism
Organism: Penicillium steckii
4 reactions and 3 genes.
The model file names no subsystems; reactions are grouped by the subsystem or pathway that their identifiers have in BiGG, VMH, KEGG or MetaCyc, so a group may be only a fragment of its pathway.

reaction | equation | compartment | EC | gene rule | PMID
4.1.1.38-RXN: no name _4.1.1.38-RXN | diphosphate + oxaloacetate <=> phosphate + phosphoenolpyruvate + CO2 | CCO-CYTOSOL | - | - | -
GLYOXIII-RXN: no name GLYOXIII-ENZRXN | (R)-lactate + H+ <=> methylglyoxal + H2O | CCO-CYTOSOL | - | PENSP13T00000003994 | -
LACTATE-2-MONOOXYGENASE-RXN: no name LACTATE-2-MONOOXYGENASE-RXN | (S)-lactate + oxygen => H2O + CO2 + acetate | CCO-CYTOSOL | - | PENSP13T00000003941 | -
ACETYL-COA-HYDROLASE-RXN: no name ENZRXN-20849 | H2O + acetyl-CoA => CoA + acetate + H+ | CCO-CYTOSOL | - | PENSP13T00000002712 | -

Genes: PENSP13T00000003994, PENSP13T00000003941, PENSP13T00000002712